Organism: Haloarcula marismortui ATCC 43049, genome GCF_000011085.1 (Euryarchaeota); 9 of 46 orthologous groups of one pathway present.

- Cas3, CRISPR-Cas type I system-associated endonuclease/helicase Cas3 (COG1203): RR_RS00805 (WP_049938441.1, 869 aa)
- Cas2, CRISPR/Cas system-associated endoribonuclease Cas2 (COG1343): RR_RS00820 (WP_011222272.1, 87 aa)
- Cas4, CRISPR/Cas system-associated exonuclease Cas4, RecB family (COG1468): RR_RS00810 (WP_011222270.1, 190 aa), RR_RS15650 (WP_011224325.1, 220 aa)
- Cas1, CRISPR-Cas system-associated integrase Cas1 (COG1518): RR_RS00815 (WP_011222271.1, 330 aa)
- Cas6, CRISPR/Cas system endoribonuclease Cas6, RAMP superfamily (COG1583): RR_RS00785 (WP_011222265.1, 270 aa)
- Cas5, CRISPR/Cas system-associated protein Cas5, RAMP superfamily (COG1688): RR_RS00800 (WP_011222268.1, 265 aa)
- Csa3, CRISPR-associated protein Csa3, CARF domain (COG3415): RR_RS10890 (WP_011223694.1, 368 aa), RR_RS10945 (WP_011223708.1, 186 aa), RR_RS11020 (WP_011223722.1, 130 aa)
- Cas7, CRISPR-Cas system type I effector complex subunit Cas7,  RAMP superfamily (COG3649): RR_RS00795 (WP_011222267.1, 357 aa)
- Cas8b1, CRISPR-Cas system type I-B effector complex large subunit Cas8b1 (COG5938): RR_RS00790 (WP_011222266.1, 710 aa)
Not found in this genome: Csm5 (COG1332), Cmr4 (COG1336), Csm3 (COG1337), Cas10 (COG1353), Cmr1 (COG1367), Csm2 (COG1421), Csx1 (COG1517), Csm4 (COG1567), Cmr6 (COG1604), Cmr3 (COG1769), Cas7 (COG1857), Cas3 (COG2254), Cmr5 (COG3337), Cas9 (COG3513), Csm6 (COG4006), Cas4 (COG4343), Cas6a (COG5551), Cas10d (COG5930), Cas12a (COG5931), Cas3f (COG5932), Cas5f (COG5933), Cas6e (COG5934), Cas6f (COG5935), Cas7f (COG5936), Cas8a4 (COG5937), Cas8b2 (COG5939), Cas8b3 (COG5940), Cas8c (COG5941), Cas8e (COG5942), Cas8f (COG5943), Cas8g1 (COG5944), Csb1gr7 (COG5945), Csb5gr5 (COG5946), Csc1gr5 (COG5947), Csc2gr7 (COG5948), Cse2gr11 (COG5949), Csx10gr5 (COG5950)

Pathway or system: CRISPR-Cas system.
